One subsystem of EMBL GEMs Corynebacterium camporealensis DSM 44610, a genome-scale metabolic model of Corynebacterium camporealensis DSM 44610: 3 reactions and 3 genes.
The model file names no subsystems; reactions are grouped by the subsystem or pathway that their identifiers have in BiGG, VMH, KEGG or MetaCyc, so a group may be only a fragment of its pathway.

- ATP + Bicarbonate + Pyruvate => ADP + H+ + Oxaloacetate + Phosphate in the cytosol. Pyruvate carboxylase (EC 6.4.1.1), encoded by WP_035104870.1 or WP_035106699.1.
- NAD+ + Dihydrolipoamide => H+ + NADH + Lipoamide in the cytosol. Pyruvate dehydrogenase (dihydrolipoamide dehydrogenase) reversible (EC 1.8.1.4), encoded by WP_035107265.1.
- 2-Oxoglutarate + H+ + Lipoamide <=> CO2 + S Succinyldihydrolipoamide in the cytosol. Oxoglutarate dehydrogenase (lipoamide) (EC 1.2.4.2), no gene assigned.

Genes: WP_035104870.1, WP_035106699.1, WP_035107265.1

Subsystem: TCA cycle